Protein lipoylation via exogenous pathway in Hebeloma cylindrosporum

Class: Protein modification. Proteins placed by automatic annotation (unreviewed entries).

Other members. Genes: M413DRAFT_368643 (A0A0C2Y248)
